IMP biosynthesis via de novo pathway in Aporhodopirellula rubra

Class: Purine metabolism. Proteins placed by automatic annotation (unreviewed entries).

Sub-pathway: 5-amino-1-(5-phospho-D-ribosyl)imidazole from N(2)-formyl-N(1)-(5-phospho-D-ribosyl)glycinamide
Step 1 of 2: phosphoribosylformylglycinamidine synthase (EC 6.3.5.3). Genes: purL (FHS27_001780, A0A7W5H447)
  N(2)-formyl-N(1)-(5-phospho-beta-D-ribosyl)glycinamide + L-glutamine + ATP + H2O = 2-formamido-N(1)-(5-O-phospho-beta-D-ribosyl)acetamidine + L-glutamate + ADP + phosphate + H(+) [RHEA:17129]
Step 2 of 2: phosphoribosylformylglycinamidine cyclo-ligase (EC 6.3.3.1). Genes: purM (FHS27_004412, A0A7W5H7Q0)
  2-formamido-N(1)-(5-O-phospho-beta-D-ribosyl)acetamidine + ATP = 5-amino-1-(5-phospho-beta-D-ribosyl)imidazole + ADP + phosphate + H(+) [RHEA:23032]

Sub-pathway: 5-amino-1-(5-phospho-D-ribosyl)imidazole-4-carboxylate from 5-amino-1-(5-phospho-D-ribosyl)imidazole (N5-CAIR route)
Step 1 of 2: 5-(carboxyamino)imidazole ribonucleotide synthase (EC 6.3.4.18). Genes: purK (FHS27_002961, A0A7W5H564)
  5-amino-1-(5-phospho-beta-D-ribosyl)imidazole + hydrogencarbonate + ATP = 5-carboxyamino-1-(5-phospho-D-ribosyl)imidazole + ADP + phosphate + 2 H(+) [RHEA:19317]
Step 2 of 2: 5-(carboxyamino)imidazole ribonucleotide mutase (EC 5.4.99.18). Genes: purE (FHS27_002960, A0A7W5H6R5)
  5-carboxyamino-1-(5-phospho-D-ribosyl)imidazole + H(+) = 5-amino-1-(5-phospho-D-ribosyl)imidazole-4-carboxylate [RHEA:13193]

Sub-pathway: 5-amino-1-(5-phospho-D-ribosyl)imidazole-4-carboxamide from 5-amino-1-(5-phospho-D-ribosyl)imidazole-4-carboxylate
Step 1 of 2: phosphoribosylaminoimidazolesuccinocarboxamide synthase (EC 6.3.2.6). Genes: purC (FHS27_003735, A0A7W5H721)
  5-amino-1-(5-phospho-D-ribosyl)imidazole-4-carboxylate + L-aspartate + ATP = (2S)-2-[5-amino-1-(5-phospho-beta-D-ribosyl)imidazole-4-carboxamido]succinate + ADP + phosphate + 2 H(+) [RHEA:22628]
Step 2 of 2: adenylosuccinate lyase (EC 4.3.2.2). Genes: FHS27_005838 (A0A7W5H7U6)
  N(6)-(1,2-dicarboxyethyl)-AMP = fumarate + AMP [RHEA:16853]
  (2S)-2-[5-amino-1-(5-phospho-beta-D-ribosyl)imidazole-4-carboxamido]succinate = 5-amino-1-(5-phospho-beta-D-ribosyl)imidazole-4-carboxamide + fumarate [RHEA:23920]

Sub-pathway: IMP from 5-formamido-1-(5-phospho-D-ribosyl)imidazole-4-carboxamide
Step 1 of 1: IMP cyclohydrolase (EC 3.5.4.10); phosphoribosylaminoimidazolecarboxamide formyltransferase (EC 2.1.2.3). Genes: purH (FHS27_002700, A0A7W5H6I5)
  IMP + H2O = 5-formamido-1-(5-phospho-D-ribosyl)imidazole-4-carboxamide [RHEA:18445]
  (6R)-10-formyltetrahydrofolate + 5-amino-1-(5-phospho-beta-D-ribosyl)imidazole-4-carboxamide = 5-formamido-1-(5-phospho-D-ribosyl)imidazole-4-carboxamide + (6S)-5,6,7,8-tetrahydrofolate [RHEA:22192]

Sub-pathway: N(1)-(5-phospho-D-ribosyl)glycinamide from 5-phospho-alpha-D-ribose 1-diphosphate
Step 1 of 2: amidophosphoribosyltransferase (EC 2.4.2.14). Genes: purF (FHS27_000545, A0A7W5DVE0)
  5-phospho-beta-D-ribosylamine + L-glutamate + diphosphate = 5-phospho-alpha-D-ribose 1-diphosphate + L-glutamine + H2O [RHEA:14905]
Step 2 of 2: phosphoribosylamine--glycine ligase (EC 6.3.4.13). Genes: purD (FHS27_004453, A0A7W5E1Y0)
  5-phospho-beta-D-ribosylamine + glycine + ATP = N(1)-(5-phospho-beta-D-ribosyl)glycinamide + ADP + phosphate + H(+) [RHEA:17453]
